DNA replication - Bradyrhizobium oligotrophicum
KEGG pathway aol03030
Organism: Bradyrhizobium oligotrophicum (Prokaryotes > Bacteria > Alphaproteobacteria > Bradyrhizobium)
The steps and any description are KEGG's general ones. This genome's genes are matched to them by orthology.
Class: Genetic Information Processing > Replication and repair

A complex network of interacting proteins and enzymes is required for DNA replication. Generally, DNA replication follows a multistep enzymatic pathway. At the DNA replication fork, a DNA helicase (DnaB or MCM complex) precedes the DNA synthetic machinery and unwinds the duplex parental DNA in cooperation with the SSB or RPA. On the leading strand, replication occurs continuously in a 5 to 3 direction, whereas on the lagging strand, DNA replication occurs discontinuously by synthesis and joining of short Okazaki fragments. In prokaryotes, the leading strand replication apparatus consists of a DNA polymerase (pol III core), a sliding clamp (beta), and a clamp loader (gamma delta complex). The DNA primase (DnaG) is needed to form RNA primers. Normally, during replication of the lagging-strand DNA template, an RNA primer is removed either by an RNase H or by the 5 to 3 exonuclease activity of DNA pol I, and the DNA ligase joins the Okazaki fragments. In eukaryotes, three DNA polymerases (alpha, delta, and epsilon) have been identified. DNA primase forms a permanent complex with DNA polymerase alpha. PCNA and RFC function as a clamp and a clamp loader. FEN 1 and RNase H1 remove the RNA from the Okazaki fragments and DNA ligase I joins the DNA.

## Genes
* S58_02140: DNA polymerase III subunit epsilon [K02342; EC 2.7.7.7]
* S58_34470: DNA polymerase III, alpha subunit [K02337; EC 2.7.7.7]
* S58_68540: putative DNA polymerase III [K02343; EC 2.7.7.7]
* S58_38730: DNA polymerase III subunit delta' [K02341; EC 2.7.7.7]
* S58_02030: conserved hypothetical protein [K02340; EC 2.7.7.7]
* S58_41630: putative DNA polymerase III, chi subunit, HolC [K02339; EC 2.7.7.7]
* S58_00030: DNA polymerase III, beta-subunit [K02338; EC 2.7.7.7]
* S58_16320: putative DNA-directed DNA polymerase [K02338; EC 2.7.7.7]
* S58_41870: putative replicative DNA helicase, DnaB [K02314; EC 5.6.2.3]
* S58_13810: DNA primase [K02316; EC 2.7.7.101]
* S58_40240: single-stranded DNA-binding protein controls activity of RecBCD nuclease [K03111]
* S58_10180: ribonuclease H [K03469; EC 3.1.26.4]
* S58_55150: ribonuclease HII [K03470; EC 3.1.26.4]
* S58_55230: ribonuclease HII [K03470; EC 3.1.26.4]
* S58_68650: DNA polymerase I [K02335; EC 2.7.7.7]
* S58_19670: polydeoxyribonucleotide synthase [K01972; EC 6.5.1.2]
* S58_08340: conserved hypothetical protein
